Ectoine biosynthesis in Castellaniella defragrans 65Phen

Class: Amine and polyamine biosynthesis. Proteins placed by automatic annotation (unreviewed entries).

Sub-pathway: L-ectoine from L-aspartate 4-semialdehyde
Step 1 of 3: diaminobutyrate--2-oxoglutarate transaminase (EC 2.6.1.76). Genes: BN940_07411 (W8WWK6)
  L-2,4-diaminobutanoate + 2-oxoglutarate = L-aspartate 4-semialdehyde + L-glutamate [RHEA:11160]
Step 2 of 3: diaminobutyrate acetyltransferase (EC 2.3.1.178). Genes: ectA (BN940_07406, W8WW27)
  L-2,4-diaminobutanoate + acetyl-CoA = (2S)-4-acetamido-2-aminobutanoate + CoA + H(+) [RHEA:16901]
Step 3 of 3: ectoine synthase (EC 4.2.1.108). Genes: ectC (BN940_07416, W8X8Z8)
  (2S)-4-acetamido-2-aminobutanoate = L-ectoine + H2O [RHEA:17281]
